Pathway: RNA degradation - Neisseria brasiliensis
KEGG pathway nbl03018
Organism: Neisseria brasiliensis (Prokaryotes > Bacteria > Betaproteobacteria > Neisseria)
The steps and any description are KEGG's general ones. This genome's genes are matched to them by orthology.
Class: Genetic Information Processing > Folding, sorting and degradation

The correct processing, quality control and turnover of cellular RNA molecules are critical to many aspects in the expression of genetic information. In eukaryotes, two major pathways of mRNA decay exist and both pathways are initiated by poly(A) shortening of the mRNA. In the 5' to 3' pathway, this is followed by decapping which then permits the 5' to 3' exonucleolytic degradation of transcripts. In the 3' to 5' pathway, the exosome, a large multisubunit complex, plays a key role. The exosome exists in archaeal cells, too. In bacteria, endoribonuclease E, a key enzyme involved in RNA decay and processing, organizes a protein complex called degradosome. RNase E or R interacts with the phosphate-dependent exoribonuclease polynucleotide phosphorylase, DEAD-box helicases, and additional factors in the RNA-degrading complex.

Genes
GJV52_08525: RNA pyrophosphohydrolase [K08311; EC 3.6.1.-]
GJV52_06815: Rne/Rng family ribonuclease [K08300; EC 3.1.26.12]
GJV52_12235: phosphopyruvate hydratase [K01689; EC 4.2.1.11]
pnp (GJV52_11880): polyribonucleotide nucleotidyltransferase [K00962; EC 2.7.7.8]
GJV52_03080: DEAD/DEAH box helicase [K11927; EC 5.6.2.7]
rnr (GJV52_11685): ribonuclease R [K12573; EC 3.1.13.1]
recQ (GJV52_05275): DNA helicase RecQ [K03654; EC 5.6.2.4]
rho (GJV52_01910): transcription termination factor Rho [K03628]
dnaK (GJV52_03065): molecular chaperone DnaK [K04043]
groL (GJV52_03380): chaperonin GroEL [K04077; EC 5.6.1.7]
hfq (GJV52_10635): RNA chaperone Hfq [K03666]
ppk1 (GJV52_04375): polyphosphate kinase 1 [K00937; EC 2.7.4.1]
ppk2 (GJV52_04225): polyphosphate kinase 2 [K22468; EC 2.7.4.34]
pcnB (GJV52_11245): polynucleotide adenylyltransferase PcnB [K00970; EC 2.7.7.19]
